Organism: Blastopirellula marina DSM 3645. Proteins placed by automatic annotation (unreviewed entries).

Sub-pathway: FMN from riboflavin (ATP route)
Step 1 of 1: riboflavin kinase (EC 2.7.1.26); FAD synthase (EC 2.7.7.2). Genes: DSM3645_20722 (A3ZQU4)
  riboflavin + ATP = FMN + ADP + H(+) [RHEA:14357]
  FMN + ATP + H(+) = FAD + diphosphate [RHEA:17237]

Pathway: FMN biosynthesis (cofactor biosynthesis) in Blastopirellula marina DSM 3645.
